Transport, Outer Membrane in Siansivirga zeaxanthinifaciens CC SAMT 1
Subsystem of EMBL GEMs Siansivirga zeaxanthinifaciens CC SAMT 1, a genome-scale metabolic model of Siansivirga zeaxanthinifaciens CC SAMT 1. It holds 9 reactions and 4 genes.
The model file names no subsystems; reactions are grouped by the subsystem or pathway that their identifiers have in BiGG, VMH, KEGG or MetaCyc, so a group may be only a fragment of its pathway.

reaction | equation | compartment | EC | gene rule | PMID
3-methylbutanoic acid transport via diffusion (extracellular to periplasm) | 3-Methylbutanoic acid [extracellular space] ⇌ 3-Methylbutanoic acid [periplasm] | several | - | WP_044637161.1 or WP_044637753.1 | -
3OXOADPt LPAREN ex RPAREN | 3-Oxoadipate [extracellular space] ⇌ 3-Oxoadipate [periplasm] | several | - | - | -
CHOLS LPAREN ex RPAREN | Choline sulfate [extracellular space] ⇌ Choline sulfate [periplasm] | several | - | WP_044637987.1 | -
Fe-enterobactin transport via ton system (extracellular) | Fe-enterobactin [extracellular space] + H+ [periplasm] → H+ [cytosol] + Fe-enterobactin [periplasm] | several | - | - | -
Guanine transport via diffusion (extracellular to periplasm) | Guanine [extracellular space] ⇌ Guanine [periplasm] | several | - | WP_044637161.1 or WP_044637753.1 | -
4-hydroxyphenylacetate transport via diffusion (extracellular to periplasm) | 4-Hydroxyphenylacetate [extracellular space] ⇌ 4-Hydroxyphenylacetate [periplasm] | several | - | WP_044638710.1 | -
Isobutyrate transport via diffusion (extracellular to periplasm) | Isobutyrate [extracellular space] ⇌ Isobutyrate [periplasm] | several | - | WP_044637161.1 or WP_044637753.1 | -
KDO(2)-lipid IV A transport via vector (periplasm to extracellular) | KDO(2)-lipid IV(A) [periplasm] → KDO(2)-lipid IV(A) [extracellular space] | several | - | - | -
Toluene  outer membrane porin transport | Toluene [extracellular space] ⇌ Toluene [periplasm] | several | - | WP_044637161.1 or WP_044637753.1 | -